L-leucine biosynthesis in Actinoplanes missouriensis 431

Class: Amino-acid biosynthesis. Proteins placed by automatic annotation (unreviewed entries).

Sub-pathway: L-leucine from 3-methyl-2-oxobutanoate
Step 1 of 4: 2-isopropylmalate synthase (EC 2.3.3.13). Genes: leuA (AMIS_40250, I0H8A8), leuA (AMIS_78400, I0HJ73)
  3-methyl-2-oxobutanoate + acetyl-CoA + H2O = (2S)-2-isopropylmalate + CoA + H(+) [RHEA:21524]
Step 2 of 4: 3-isopropylmalate dehydratase (EC 4.2.1.33). Genes: leuD (AMIS_70950, I0HH28), leuC (AMIS_70960, I0HH29)
  (2R,3S)-3-isopropylmalate = (2S)-2-isopropylmalate [RHEA:32287]
Step 4 of 4: branched-chain-amino-acid transaminase (EC 2.6.1.42). Genes: AMIS_49610 (I0HAZ4)
  L-isoleucine + 2-oxoglutarate = (S)-3-methyl-2-oxopentanoate + L-glutamate [RHEA:24801]
  L-leucine + 2-oxoglutarate = 4-methyl-2-oxopentanoate + L-glutamate [RHEA:18321]
  L-valine + 2-oxoglutarate = 3-methyl-2-oxobutanoate + L-glutamate [RHEA:24813]
Step 4 of 4: branched-chain-amino-acid transaminase (EC 2.6.1.42). Genes: AMIS_71160 (I0HH49)
  L-isoleucine + 2-oxoglutarate = (S)-3-methyl-2-oxopentanoate + L-glutamate [RHEA:24801]
  L-valine + 2-oxoglutarate = 3-methyl-2-oxobutanoate + L-glutamate [RHEA:24813]
  L-leucine + 2-oxoglutarate = 4-methyl-2-oxopentanoate + L-glutamate [RHEA:18321]
